Organism: Brassica oleracea
Source: PlantRegMap (part 2 of 2)
Method: promoter motif matches that lie in conserved elements or pass the FunTFBS conservation filter

Targets with a motif in a conserved element, continued:
LOC106310278, LOC106310309, LOC106310350, LOC106310384, LOC106310439, LOC106310507, LOC106310509, LOC106310523, LOC106310558, LOC106310592, LOC106310652, LOC106310653, LOC106310679, LOC106310705, LOC106310776, LOC106310782, LOC106310790, LOC106310806, LOC106310838, LOC106310856, LOC106310869, LOC106310930, LOC106310939, LOC106311006, LOC106311017,
LOC106311085, LOC106311217, LOC106311234, LOC106311244, LOC106311246, LOC106311250, LOC106311286, LOC106311356, LOC106311378, LOC106311423, LOC106311465, LOC106311473, LOC106311481, LOC106311485, LOC106311496, LOC106311500, LOC106311547, LOC106311554, LOC106311559, LOC106311561, LOC106311567, LOC106311580, LOC106311587, LOC106311654, LOC106311656,
LOC106311702, LOC106311715, LOC106311716, LOC106311723, LOC106311730, LOC106311741, LOC106311760, LOC106311764, LOC106311794, LOC106311809, LOC106311906, LOC106311920, LOC106311933, LOC106311936, LOC106311974, LOC106311992, LOC106311993, LOC106312030, LOC106312083, LOC106312095, LOC106312110, LOC106312130, LOC106312152, LOC106312201, LOC106312228,
LOC106312236, LOC106312249, LOC106312251, LOC106312255, LOC106312256, LOC106312262, LOC106312263, LOC106312292, LOC106312318, LOC106312325, LOC106312357, LOC106312372, LOC106312374, LOC106312377, LOC106312378, LOC106312393, LOC106312413, LOC106312414, LOC106312441, LOC106312453, LOC106312460, LOC106312465, LOC106312484, LOC106312503, LOC106312511,
LOC106312543, LOC106312563, LOC106312581, LOC106312606, LOC106312615, LOC106312655, LOC106312656, LOC106312657, LOC106312702, LOC106312705, LOC106312719, LOC106312721, LOC106312761, LOC106312769, LOC106312804, LOC106312817, LOC106312834, LOC106312835, LOC106312874, LOC106312888, LOC106312923, LOC106312931, LOC106312947, LOC106312984, LOC106313006,
LOC106313008, LOC106313022, LOC106313064, LOC106313083, LOC106313162, LOC106313165, LOC106313229, LOC106313238, LOC106313258, LOC106313264, LOC106313297, LOC106313301, LOC106313381, LOC106313392, LOC106313411, LOC106313420, LOC106313424, LOC106313426, LOC106313466, LOC106313486, LOC106313512, LOC106313521, LOC106313537, LOC106313547, LOC106313564,
LOC106313569, LOC106313575, LOC106313601, LOC106313610, LOC106313669, LOC106313673, LOC106313697, LOC106313700, LOC106313704, LOC106313746, LOC106313756, LOC106313759, LOC106313842, LOC106313887, LOC106313933, LOC106313952, LOC106313960, LOC106313971, LOC106313975, LOC106314012, LOC106314015, LOC106314043, LOC106314045, LOC106314070, LOC106314338,
LOC106314399, LOC106314512, LOC106314779, LOC106314791, LOC106314842, LOC106314917, LOC106314937, LOC106314967, LOC106315029, LOC106315128, LOC106315136, LOC106315238, LOC106315298, LOC106315302, LOC106315307, LOC106315335, LOC106315355, LOC106315382, LOC106315384, LOC106315389, LOC106315406, LOC106315458, LOC106315495, LOC106315507, LOC106315547,
LOC106315571, LOC106315585, LOC106315608, LOC106315633, LOC106315717, LOC106315736, LOC106315744, LOC106315748, LOC106315756, LOC106315768, LOC106315803, LOC106315813, LOC106315818, LOC106315841, LOC106315843, LOC106315848, LOC106315868, LOC106315869, LOC106315872, LOC106315897, LOC106315946, LOC106315949, LOC106316069, LOC106316078, LOC106316090,
LOC106316092, LOC106316094, LOC106316163, LOC106316208, LOC106316221, LOC106316249, LOC106316251, LOC106316259, LOC106316350, LOC106316433, LOC106316571, LOC106316648, LOC106316661, LOC106316709, LOC106316723, LOC106316756, LOC106316815, LOC106316825, LOC106316856, LOC106316906, LOC106316966, LOC106317000, LOC106317054, LOC106317063, LOC106317067,
LOC106317125, LOC106317321, LOC106317325, LOC106317381, LOC106317408, LOC106317520, LOC106317621, LOC106317633, LOC106317636, LOC106317655, LOC106317676, LOC106317722, LOC106317742, LOC106317743, LOC106317763, LOC106317773, LOC106317798, LOC106317834, LOC106317836, LOC106317838, LOC106317870, LOC106317895, LOC106317913, LOC106317925, LOC106317926,
LOC106317935, LOC106317937, LOC106317977, LOC106317990, LOC106318001, LOC106318035, LOC106318036, LOC106318045, LOC106318049, LOC106318062, LOC106318065, LOC106318072, LOC106318085, LOC106318097, LOC106318099, LOC106318104, LOC106318108, LOC106318119, LOC106318124, LOC106318125, LOC106318144, LOC106318146, LOC106318175, LOC106318183, LOC106318189,
LOC106318199, LOC106318214, LOC106318215, LOC106318225, LOC106318231, LOC106318232, LOC106318233, LOC106318239, LOC106318245, LOC106318250, LOC106318264, LOC106318276, LOC106318279, LOC106318281, LOC106318308, LOC106318313, LOC106318319, LOC106318339, LOC106318349, LOC106318361, LOC106318371, LOC106318375, LOC106318405, LOC106318418, LOC106318422,
LOC106318477, LOC106318478, LOC106318521, LOC106318525, LOC106318547, LOC106318558, LOC106318559, LOC106318567, LOC106318617, LOC106318631, LOC106318648, LOC106318650, LOC106318662, LOC106318668, LOC106318714, LOC106318739, LOC106318746, LOC106318748, LOC106318762, LOC106318777, LOC106318865, LOC106318869, LOC106318880, LOC106318894, LOC106318932,
LOC106318952, LOC106318953, LOC106318965, LOC106318986, LOC106318994, LOC106318998, LOC106318999, LOC106319024, LOC106319030, LOC106319036, LOC106319038, LOC106319071, LOC106319087, LOC106319156, LOC106319168, LOC106319226, LOC106319229, LOC106319248, LOC106319258, LOC106319261, LOC106319266, LOC106319281, LOC106319282, LOC106319291, LOC106319298,
LOC106319311, LOC106319312, LOC106319316, LOC106319319, LOC106319333, LOC106319344, LOC106319385, LOC106319400, LOC106319426, LOC106319443, LOC106319448, LOC106319477, LOC106319478, LOC106319494, LOC106319513, LOC106319517, LOC106319573, LOC106319598, LOC106319683, LOC106319691, LOC106319707, LOC106319762, LOC106319764, LOC106319777, LOC106319781,
LOC106319787, LOC106319833, LOC106319882, LOC106319928, LOC106320021, LOC106320090, LOC106320108, LOC106320156, LOC106320183, LOC106320189, LOC106320214, LOC106320215, LOC106320264, LOC106320288, LOC106320289, LOC106320311, LOC106320339, LOC106320353, LOC106320363, LOC106320402, LOC106320416, LOC106320447, LOC106320481, LOC106320483, LOC106320488,
LOC106320560, LOC106320587, LOC106320588, LOC106320599, LOC106320684, LOC106320716, LOC106320733, LOC106320774, LOC106320796, LOC106320920, LOC106320960, LOC106320980, LOC106321025, LOC106321206, LOC106321220, LOC106321609, LOC106321728, LOC106321729, LOC106321815, LOC106321863, LOC106322088, LOC106322442, LOC106322443, LOC106322445, LOC106322447,
LOC106322475, LOC106322488, LOC106322534, LOC106322536, LOC106322596, LOC106322624, LOC106322634, LOC106322685, LOC106322689, LOC106322712, LOC106322721, LOC106322756, LOC106322764, LOC106322778, LOC106322785, LOC106322796, LOC106322809, LOC106322828, LOC106322833, LOC106322843, LOC106322862, LOC106322896, LOC106322918, LOC106322919, LOC106322948,
LOC106322986, LOC106323056, LOC106323066, LOC106323074, LOC106323094, LOC106323112, LOC106323129, LOC106323130, LOC106323138, LOC106323169, LOC106323174, LOC106323199, LOC106323235, LOC106323237, LOC106323259, LOC106323294, LOC106323400, LOC106323441, LOC106323531, LOC106323692, LOC106323727, LOC106323755, LOC106323778, LOC106323870, LOC106323915,
LOC106324096, LOC106324105, LOC106324136, LOC106324226, LOC106324257, LOC106324333, LOC106324347, LOC106324525, LOC106324581, LOC106324603, LOC106324655, LOC106324694, LOC106324695, LOC106324711, LOC106324742, LOC106324746, LOC106324777, LOC106324785, LOC106324830, LOC106324880, LOC106324919, LOC106324933, LOC106324959, LOC106325051, LOC106325187,
LOC106325255, LOC106325281, LOC106325380, LOC106325408, LOC106325488, LOC106325591, LOC106325645, LOC106325662, LOC106325691, LOC106325707, LOC106325714, LOC106325836, LOC106325859, LOC106325863, LOC106325927, LOC106325962, LOC106325963, LOC106326014, LOC106326043, LOC106326064, LOC106326091, LOC106326149, LOC106326166, LOC106326203, LOC106326283,
LOC106326338, LOC106326354, LOC106326369, LOC106326376, LOC106326413, LOC106326442, LOC106326451, LOC106326480, LOC106326494, LOC106326578, LOC106326640, LOC106326714, LOC106326716, LOC106326726, LOC106326736, LOC106326740, LOC106326766, LOC106326767, LOC106326768, LOC106326811, LOC106326831, LOC106326880, LOC106326901, LOC106326932, LOC106326962,
LOC106326969, LOC106326972, LOC106326976, LOC106326990, LOC106327005, LOC106327049, LOC106327058, LOC106327077, LOC106327098, LOC106327108, LOC106327119, LOC106327128, LOC106327163, LOC106327169, LOC106327185, LOC106327201, LOC106327203, LOC106327209, LOC106327213, LOC106327222, LOC106327229, LOC106327291, LOC106327295, LOC106327328, LOC106327329,
LOC106327330, LOC106327350, LOC106327352, LOC106327365, LOC106327366, LOC106327465, LOC106327521, LOC106327524, LOC106327618, LOC106327637, LOC106327660, LOC106327684, LOC106327761, LOC106327762, LOC106327797, LOC106327820, LOC106327874, LOC106327932, LOC106327952, LOC106327963, LOC106327979, LOC106327998, LOC106328010, LOC106328011, LOC106328020,
LOC106328026, LOC106328066, LOC106328069, LOC106328080, LOC106328116, LOC106328130, LOC106328175, LOC106328178, LOC106328179, LOC106328188, LOC106328232, LOC106328275, LOC106328296, LOC106328308, LOC106328320, LOC106328380, LOC106328402, LOC106328406, LOC106328437, LOC106328438, LOC106328492, LOC106328537, LOC106328577, LOC106328624, LOC106328693,
LOC106328734, LOC106328755, LOC106328758, LOC106328759, LOC106328774, LOC106328800, LOC106328811, LOC106328825, LOC106328856, LOC106328859, LOC106328898, LOC106329000, LOC106329007, LOC106329019, LOC106329030, LOC106329081, LOC106329157, LOC106329215, LOC106329297, LOC106329315, LOC106329325, LOC106329360, LOC106329452, LOC106329465, LOC106329473,
LOC106329482, LOC106329501, LOC106329535, LOC106329551, LOC106329615, LOC106329683, LOC106329690, LOC106329696, LOC106329715, LOC106329735, LOC106329755, LOC106329810, LOC106329843, LOC106329926, LOC106329934, LOC106329936, LOC106329963, LOC106329991, LOC106330007, LOC106330047, LOC106330058, LOC106330169, LOC106330215, LOC106330217, LOC106330249,
LOC106330290, LOC106330307, LOC106330406, LOC106330452, LOC106330523, LOC106330543, LOC106330557, LOC106330789, LOC106330795, LOC106330868, LOC106330924, LOC106330946, LOC106331029, LOC106331058, LOC106331093, LOC106331147, LOC106331230, LOC106331237, LOC106331259, LOC106331264, LOC106331276, LOC106331279, LOC106331323, LOC106331345, LOC106331382,
LOC106331388, LOC106331481, LOC106331490, LOC106331491, LOC106331500, LOC106331510, LOC106331547, LOC106331569, LOC106331579, LOC106331593, LOC106331595, LOC106331610, LOC106331620, LOC106331629, LOC106331683, LOC106331686, LOC106331691, LOC106331715, LOC106331738, LOC106331753, LOC106331763, LOC106331769, LOC106331790, LOC106331814, LOC106331833,
LOC106331884, LOC106331900, LOC106331983, LOC106331987, LOC106332107, LOC106332146, LOC106332200, LOC106332206, LOC106332232, LOC106332233, LOC106332236, LOC106332238, LOC106332251, LOC106332280, LOC106332285, LOC106332319, LOC106332320, LOC106332392, LOC106332409, LOC106332427, LOC106332429, LOC106332433, LOC106332487, LOC106332490, LOC106332497,
LOC106332560, LOC106332593, LOC106332632, LOC106332646, LOC106332752, LOC106332755, LOC106332776, LOC106332796, LOC106332811, LOC106332820, LOC106332834, LOC106332847, LOC106332852, LOC106332898, LOC106332915, LOC106332940, LOC106332987, LOC106332990, LOC106333057, LOC106333060, LOC106333067, LOC106333149, LOC106333157, LOC106333213, LOC106333247,
LOC106333252, LOC106333358, LOC106333359, LOC106333437, LOC106333454, LOC106333670, LOC106333682, LOC106333696, LOC106333728, LOC106333730, LOC106333769, LOC106333809, LOC106333835, LOC106333870, LOC106333884, LOC106333892, LOC106333933, LOC106333939, LOC106333941, LOC106333984, LOC106333991, LOC106334011, LOC106334090, LOC106334100, LOC106334139,
LOC106334147, LOC106334174, LOC106334258, LOC106334268, LOC106334304, LOC106334379, LOC106334430, LOC106334445, LOC106334452, LOC106334453, LOC106334458, LOC106334460, LOC106334476, LOC106334533, LOC106334557, LOC106334564, LOC106334566, LOC106334578, LOC106334582, LOC106334602, LOC106334624, LOC106334655, LOC106334662, LOC106334672, LOC106334686,
LOC106334712, LOC106334719, LOC106334721, LOC106334781, LOC106334784, LOC106334793, LOC106334818, LOC106334846, LOC106334850, LOC106334858, LOC106334901, LOC106334910, LOC106334965, LOC106334989, LOC106335028, LOC106335033, LOC106335036, LOC106335044, LOC106335046, LOC106335060, LOC106335064, LOC106335067, LOC106335080, LOC106335083, LOC106335087,
LOC106335090, LOC106335098, LOC106335114, LOC106335150, LOC106335163, LOC106335234, LOC106335239, LOC106335250, LOC106335257, LOC106335280, LOC106335284, LOC106335297, LOC106335309, LOC106335334, LOC106335354, LOC106335365, LOC106335403, LOC106335421, LOC106335428, LOC106335454, LOC106335470, LOC106335516, LOC106335533, LOC106335569, LOC106335608,
LOC106335613, LOC106335625, LOC106335629, LOC106335690, LOC106335713, LOC106335714, LOC106335787, LOC106335796, LOC106335834, LOC106335860, LOC106335912, LOC106335923, LOC106335953, LOC106335960, LOC106335976, LOC106336012, LOC106336016, LOC106336023, LOC106336048, LOC106336055, LOC106336110, LOC106336120, LOC106336129, LOC106336149, LOC106336158,
LOC106336175, LOC106336179, LOC106336268, LOC106336272, LOC106336277, LOC106336315, LOC106336395, LOC106336418, LOC106336424, LOC106336459, LOC106336478, LOC106336484, LOC106336499, LOC106336504, LOC106336523, LOC106336528, LOC106336551, LOC106336584, LOC106336592, LOC106336600, LOC106336606, LOC106336610, LOC106336655, LOC106336656, LOC106336695,
LOC106336710, LOC106336776, LOC106336777, LOC106336791, LOC106336865, LOC106336911, LOC106336912, LOC106336919, LOC106336928, LOC106336931, LOC106336932, LOC106337008, LOC106337054, LOC106337067, LOC106337096, LOC106337102, LOC106337179, LOC106337196, LOC106337236, LOC106337253, LOC106337284, LOC106337295, LOC106337298, LOC106337302, LOC106337307,
LOC106337375, LOC106337409, LOC106337475, LOC106337478, LOC106337503, LOC106337580, LOC106337678, LOC106337680, LOC106337691, LOC106337701, LOC106337720, LOC106337884, LOC106337901, LOC106337936, LOC106337979, LOC106338034, LOC106338131, LOC106338170, LOC106338415, LOC106338547, LOC106338582, LOC106338597, LOC106338629, LOC106338632, LOC106338641,
LOC106338644, LOC106338746, LOC106338767, LOC106338768, LOC106338899, LOC106338900, LOC106338915, LOC106338976, LOC106339110, LOC106339120, LOC106339162, LOC106339176, LOC106339196, LOC106339204, LOC106339248, LOC106339283, LOC106339284, LOC106339337, LOC106339365, LOC106339373, LOC106339392, LOC106339408, LOC106339418, LOC106339435, LOC106339437,
LOC106339467, LOC106339474, LOC106339484, LOC106339487, LOC106339520, LOC106339544, LOC106339577, LOC106339744, LOC106339793, LOC106339850, LOC106339851, LOC106339919, LOC106339979, LOC106340068, LOC106340070, LOC106340078, LOC106340080, LOC106340150, LOC106340175, LOC106340200, LOC106340301, LOC106340323, LOC106340415, LOC106340433, LOC106340436,
LOC106340540, LOC106340549, LOC106340568, LOC106340959, LOC106340962, LOC106341025, LOC106341030, LOC106341043, LOC106341044, LOC106341062, LOC106341079, LOC106341131, LOC106341201, LOC106341287, LOC106341302, LOC106341323, LOC106341343, LOC106341380, LOC106341402, LOC106341490, LOC106341491, LOC106341543, LOC106341565, LOC106341572, LOC106341601,
LOC106341606, LOC106341690, LOC106341691, LOC106341692, LOC106341708, LOC106341713, LOC106341723, LOC106341741, LOC106341769, LOC106341773, LOC106341814, LOC106341828, LOC106341861, LOC106341895, LOC106341898, LOC106341904, LOC106341945, LOC106341960, LOC106341978, LOC106341990, LOC106341994, LOC106342005, LOC106342015, LOC106342027, LOC106342068,
LOC106342104, LOC106342105, LOC106342132, LOC106342190, LOC106342226, LOC106342310, LOC106342359, LOC106342383, LOC106342407, LOC106342412, LOC106342463, LOC106342488, LOC106342494, LOC106342500, LOC106342510, LOC106342511, LOC106342524, LOC106342546, LOC106342566, LOC106342587, LOC106342591, LOC106342594, LOC106342595, LOC106342619, LOC106342634,
LOC106342637, LOC106342648, LOC106342691, LOC106342697, LOC106342715, LOC106342745, LOC106342796, LOC106342824, LOC106342902, LOC106342931, LOC106342936, LOC106342993, LOC106343002, LOC106343008, LOC106343104, LOC106343164, LOC106343166, LOC106343209, LOC106343227, LOC106343234, LOC106343334, LOC106343341, LOC106343430, LOC106343431, LOC106343435,
LOC106343438, LOC106343485, LOC106343487, LOC106343515, LOC106343517, LOC106343519, LOC106343580, LOC106343602, LOC106343637, LOC106343638, LOC106343666, LOC106343707, LOC106343715, LOC106343725, LOC106343794, LOC106343837, LOC106343897, LOC106343915, LOC106343961, LOC106343982, LOC106343991, LOC106344008, LOC106344015, LOC106344019, LOC106344044,
LOC106344150, LOC106344272, LOC106344282, LOC106344393, LOC106344403, LOC106344456, LOC106344515, LOC106344546, LOC106344562, LOC106344568, LOC106344570, LOC106344592, LOC106344654, LOC106344878, LOC106344884, LOC106344967, LOC106344980, LOC106344998, LOC106345008, LOC106345101, nad2, nad3, nad4L, orf100b, TRNAA-AGC,
TRNAA-UGC, TRNAD-GUC, TRNAE-UUC, TRNAG-CCC, TRNAG-GCC, TRNAG-UCC, TRNAH-GUG, TRNAI-AAU, TRNAI-UAU, TRNAL-AAG, TRNAL-CAG, TRNAP-UGG, TRNAQ-CUG, TRNAR-ACG, TRNAR-CCU, TRNAR-UCU, TRNAS-AGA, TRNAT-AGU, TRNAV-AAC, TRNAW-CCA, trnQ

Regulon: LOC106301884 targets
Product: ethylene-responsive transcription factor ERF104
